Organism: Reticulibacter mediterranei. Proteins placed by automatic annotation (unreviewed entries).

Sub-pathway: IMP from 5-formamido-1-(5-phospho-D-ribosyl)imidazole-4-carboxamide
Step 1 of 1: IMP cyclohydrolase (EC 3.5.4.10); phosphoribosylaminoimidazolecarboxamide formyltransferase (EC 2.1.2.3). Genes: purH (KSF_029590, A0A8J3IMG8)
  IMP + H2O = 5-formamido-1-(5-phospho-D-ribosyl)imidazole-4-carboxamide [RHEA:18445]
  (6R)-10-formyltetrahydrofolate + 5-amino-1-(5-phospho-beta-D-ribosyl)imidazole-4-carboxamide = 5-formamido-1-(5-phospho-D-ribosyl)imidazole-4-carboxamide + (6S)-5,6,7,8-tetrahydrofolate [RHEA:22192]

Sub-pathway: N(1)-(5-phospho-D-ribosyl)glycinamide from 5-phospho-alpha-D-ribose 1-diphosphate
Step 1 of 2: amidophosphoribosyltransferase (EC 2.4.2.14). Genes: purF (KSF_039710, A0A8J3N326)
  5-phospho-beta-D-ribosylamine + L-glutamate + diphosphate = 5-phospho-alpha-D-ribose 1-diphosphate + L-glutamine + H2O [RHEA:14905]
Step 2 of 2: phosphoribosylamine--glycine ligase (EC 6.3.4.13). Genes: purD (KSF_039720, A0A8J3N075)
  5-phospho-beta-D-ribosylamine + glycine + ATP = N(1)-(5-phospho-beta-D-ribosyl)glycinamide + ADP + phosphate + H(+) [RHEA:17453]

Sub-pathway: N(2)-formyl-N(1)-(5-phospho-D-ribosyl)glycinamide from N(1)-(5-phospho-D-ribosyl)glycinamide (10-formyl THF route)
Step 1 of 1: phosphoribosylglycinamide formyltransferase 1 (EC 2.1.2.2). Genes: purN (KSF_039740, A0A8J3IG07)
  N(1)-(5-phospho-beta-D-ribosyl)glycinamide + (6R)-10-formyltetrahydrofolate = N(2)-formyl-N(1)-(5-phospho-beta-D-ribosyl)glycinamide + (6S)-5,6,7,8-tetrahydrofolate + H(+) [RHEA:15053]

Sub-pathway: 5-amino-1-(5-phospho-D-ribosyl)imidazole from N(2)-formyl-N(1)-(5-phospho-D-ribosyl)glycinamide
Step 1 of 2: phosphoribosylformylglycinamidine synthase (EC 6.3.5.3). Genes: purL (KSF_039680, A0A8J3IK24)
  N(2)-formyl-N(1)-(5-phospho-beta-D-ribosyl)glycinamide + L-glutamine + ATP + H2O = 2-formamido-N(1)-(5-O-phospho-beta-D-ribosyl)acetamidine + L-glutamate + ADP + phosphate + H(+) [RHEA:17129]
Step 2 of 2: phosphoribosylformylglycinamidine cyclo-ligase (EC 6.3.3.1). Genes: purM (KSF_039690, A0A8J3IR84)
  2-formamido-N(1)-(5-O-phospho-beta-D-ribosyl)acetamidine + ATP = 5-amino-1-(5-phospho-beta-D-ribosyl)imidazole + ADP + phosphate + H(+) [RHEA:23032]

Sub-pathway: 5-amino-1-(5-phospho-D-ribosyl)imidazole-4-carboxylate from 5-amino-1-(5-phospho-D-ribosyl)imidazole (N5-CAIR route)
Step 1 of 2: 5-(carboxyamino)imidazole ribonucleotide synthase (EC 6.3.4.18). Genes: purK (KSF_033650, A0A8J3N3M9)
  5-amino-1-(5-phospho-beta-D-ribosyl)imidazole + hydrogencarbonate + ATP = 5-carboxyamino-1-(5-phospho-D-ribosyl)imidazole + ADP + phosphate + 2 H(+) [RHEA:19317]
Step 2 of 2: 5-(carboxyamino)imidazole ribonucleotide mutase (EC 5.4.99.18). Genes: purE (KSF_033660, A0A8J3IGS1)
  5-carboxyamino-1-(5-phospho-D-ribosyl)imidazole + H(+) = 5-amino-1-(5-phospho-D-ribosyl)imidazole-4-carboxylate [RHEA:13193]

Sub-pathway: 5-amino-1-(5-phospho-D-ribosyl)imidazole-4-carboxamide from 5-amino-1-(5-phospho-D-ribosyl)imidazole-4-carboxylate
Step 1 of 2: phosphoribosylaminoimidazolesuccinocarboxamide synthase (EC 6.3.2.6). Genes: purC (KSF_039700, A0A8J3N1F3)
  5-amino-1-(5-phospho-D-ribosyl)imidazole-4-carboxylate + L-aspartate + ATP = (2S)-2-[5-amino-1-(5-phospho-beta-D-ribosyl)imidazole-4-carboxamido]succinate + ADP + phosphate + 2 H(+) [RHEA:22628]
Step 2 of 2: adenylosuccinate lyase (EC 4.3.2.2). Genes: KSF_023370 (A0A8J3MYP7)
  (2S)-2-[5-amino-1-(5-phospho-beta-D-ribosyl)imidazole-4-carboxamido]succinate = 5-amino-1-(5-phospho-beta-D-ribosyl)imidazole-4-carboxamide + fumarate [RHEA:23920]
  N(6)-(1,2-dicarboxyethyl)-AMP = fumarate + AMP [RHEA:16853]

Sub-pathway: formate from 10-formyl-5,6,7,8-tetrahydrofolate
Step 1 of 1: formyltetrahydrofolate deformylase (EC 3.5.1.10). Genes: purU (KSF_067820, A0A8J3IJK0)
  (6R)-10-formyltetrahydrofolate + H2O = (6S)-5,6,7,8-tetrahydrofolate + formate + H(+) [RHEA:19833]

Pathway: IMP biosynthesis via de novo pathway (purine metabolism) in Reticulibacter mediterranei.
